Organism: Carica papaya
Source: MapMan bin assignment (PLAZA 5.0)

Genes assigned to this bin (1):
- Cpa.g.sc9.221

MapMan bin: RNA processing > pre-mRNA splicing > U6-associated LSm accessory ribonucleoprotein complex > component LSm4
Identifier: 16.2.3.4
Parent bin: RNA processing > pre-mRNA splicing > U6-associated LSm accessory ribonucleoprotein complex
